Solute transport > primary active transport > P-type ATPase superfamily > P2 family > P2A-type calcium cation-transporting ATPase (ECA)
Medicago truncatula, MapMan bin assignment (PLAZA 5.0)

Identifier: 24.1.2.2.1
Parent bin: Solute transport > primary active transport > P-type ATPase superfamily > P2 family

Genes assigned to this bin (3):
- Medtr7g100110
- Medtr3g103270
- Medtr8g027160
